Pseudomonas sp. LY-1

Carbohydrate-active enzymes of this genome, by CAZy family (locus or protein name [GenBank protein]).
Taxonomy ID: 2926673
Lineage: cellular organisms; Bacteria; Pseudomonadati; Pseudomonadota; Gammaproteobacteria; Pseudomonadales; Pseudomonadaceae; Pseudomonas; unclassified Pseudomonas
Glycoside Hydrolases (GH) in 35 proteins; GlycosylTransferases (GT) in 37 proteins; Polysaccharide Lyases (PL) in 3 proteins; Carbohydrate Esterases (CE) in 4 proteins; Carbohydrate-Binding Modules (CBM) in 7 proteins

GH3 (2): MOQ67_09130 (NagZ) [YBV07383.1]; MOQ67_08290 (BglX) [YBV07222.1]
GH13 (5): MOQ67_15155 [YBV02833.1]; MOQ67_15335 (TreS) [YBV02862.1]; MOQ67_25845 (TreC) [YBV04795.1]; MOQ67_17830 [YBV03325.1]; MOQ67_17825 (TreS) [YBV03324.1]
GH15 (1): MOQ67_11055 [YBV07736.1]
GH17 (1): MOQ67_10120 [YBV07572.1]
GH19 (2): MOQ67_07305 [YBV07030.1]; MOQ67_05290 [YBV06645.1]
GH23 (4): MOQ67_23560 [YBV04373.1]; MOQ67_25825 (MltF) [YBV04791.1]; MOQ67_09625 [YBV07478.1]; MOQ67_09065 [YBV07370.1]
GH23+CBM50+CBM50 (1): MOQ67_18415 [YBV03435.1]
GH50 (1): MOQ67_07955 [YBV07157.1]
GH68 (1): MOQ67_12725 [YBV08035.1]
GH73 (1): MOQ67_22695 (FlgJ) [YBV04210.1]
GH77 (1): MOQ67_15160 (MalQ) [YBV02834.1]
GH102 (1): MOQ67_29380 [YBV05448.1]
GH103 (2): MOQ67_27870 [YBV05167.1]; MOQ67_27905 (MltB) [YBV05173.1]
GH186 (2): MOQ67_07405 [YBV07049.1]; MOQ67_02990 [YBV08502.1]
GHnc (5): MOQ67_11735 [YBV07860.1]; MOQ67_05745 [YBV06735.1]; MOQ67_30885 [YBV08815.1]; MOQ67_11960 [YBV07896.1]; MOQ67_18660 [YBV03483.1]
GT2 (8): MOQ67_15885 (ArnC) [YBV02964.1]; MOQ67_03510 [YBV06324.1]; MOQ67_13625 [YBV08206.1]; MOQ67_02090 (PgaC) [YBV06064.1]; MOQ67_03300 [YBV06282.1]; MOQ67_06350 (Alg8) [YBV06852.1]; MOQ67_23250 [YBV04313.1]; MOQ67_13010 [YBV08087.1]
GT2+GH17 (1): MOQ67_07650 [YBV07098.1]
GT4 (7): MOQ67_03505 [YBV06323.1]; MOQ67_26405 [YBV04902.1]; MOQ67_13605 [YBV08202.1]; MOQ67_09480 [YBV07451.1]; MOQ67_13640 [YBV08209.1]; MOQ67_13615 [YBV08204.1]; MOQ67_03455 [YBV06313.1]
GT5 (2): MOQ67_16530 (GlgA) [YBV03077.1]; MOQ67_15170 (GlgA) [YBV02836.1]
GT9 (2): MOQ67_03445 (WaaF) [YBV06311.1]; MOQ67_03450 (WaaC) [YBV06312.1]
GT19 (1): MOQ67_07775 (LpxB) [YBV07122.1]
GT28 (1): MOQ67_06145 (MurG) [YBV06811.1]
GT30 (1): MOQ67_03555 (WaaA) [YBV06332.1]
GT35 (2): MOQ67_02880 [YBV06205.1]; MOQ67_16535 (GlgP) [YBV03078.1]
GT51 (4): MOQ67_04235 (PbpC) [YBV08506.1]; MOQ67_26725 (MrcB) [YBV04960.1]; MOQ67_29685 (MtgA) [YBV05506.1]; MOQ67_03165 [YBV06256.1]
GT83 (2): MOQ67_20800 (ArnT) [YBV03872.1]; MOQ67_15870 (ArnT) [YBV02961.1]
GT104 (1): MOQ67_09745 (EarP) [YBV07502.1]
GT119 (2): MOQ67_27910 (RodA) [YBV08658.1]; MOQ67_06140 (FtsW) [YBV06810.1]
GT121 (1): MOQ67_03515 [YBV06325.1]
GTnc (2): MOQ67_17895 [YBV03337.1]; MOQ67_16850 [YBV03134.1]
PL5 (1): MOQ67_06320 [YBV06846.1]
PL7 (1): MOQ67_29315 [YBV05435.1]
PL12 (1): MOQ67_09485 [YBV07452.1]
CE4 (1): MOQ67_22260 (PuuE) [YBV04128.1]
CE4+GH153 (1): MOQ67_02085 (PgaB) [YBV06063.1]
CE9 (1): MOQ67_25795 (NagA) [YBV04786.1]
CE11 (1): MOQ67_06175 (LpxC) [YBV06817.1]
CBM48+GH13 (3): MOQ67_17820 (GlgB) [YBV03323.1]; MOQ67_15165 (TreZ) [YBV02835.1]; MOQ67_15145 (GlgX) [YBV02831.1]
CBM50 (3): MOQ67_03685 [YBV06357.1]; MOQ67_07860 [YBV07138.1]; MOQ67_02500 (LysM) [YBV06138.1]